One subsystem of EMBL GEMs Buchnera aphidicola Aphis glycines BAg, a genome-scale metabolic model of Buchnera aphidicola Aphis glycines BAg: 4 reactions and 2 genes.
The model file names no subsystems; reactions are grouped by the subsystem or pathway that their identifiers have in BiGG, VMH, KEGG or MetaCyc, so a group may be only a fragment of its pathway.

- Acetate + ATP <-> Acetyl phosphate + ADP in the cytosol. Acetate kinase (EC 2.7.2.15), encoded by WP_053940150.1.
- Acetyl-CoA + Phosphate <-> Acetyl phosphate + CoA in the cytosol. Phosphotransacetylase (EC 2.3.1.8), encoded by WP_053940151.1.
- Ethanol + NAD+ <-> Acetaldehyde + H+ + NADH in the cytosol. Alcohol dehydrogenase (ethanol) (EC 1.1.1.71), no gene assigned.
- H+ [cytosol] + 2 Sodium [cytosol] + Oxaloacetate [cytosol] -> CO2 [cytosol] + Pyruvate [cytosol] + 2 Sodium [periplasm]. Oxaloacetate decarboxylase sodium pump, no gene assigned.

Subsystem: Pyruvate metabolism